DNA replication - Pseudodesulfovibrio indicus
KEGG pathway dej03030
Organism: Pseudodesulfovibrio indicus (Prokaryotes > Bacteria > Thermodesulfobacteriota > Pseudodesulfovibrio)
Projected from a reference pathway through KEGG orthologs, so not all of it need apply to this organism.
Only part of this genome's gene assignments is listed here.
Class: Genetic Information Processing > Replication and repair

[Genes]
* AWY79_13005: DNA ligase (NAD(+)) LigA [K01972; EC 6.5.1.2]
* dnaE (AWY79_00015): DNA polymerase III subunit alpha [K02337; EC 2.7.7.7]
* AWY79_04825: exonuclease [K02342; EC 2.7.7.7]
* AWY79_11490: DNA polymerase III subunit gamma/tau [K02343; EC 2.7.7.7]
